One subsystem of EMBL GEMs Globicatella sulfidifaciens DSM 15739, a genome-scale metabolic model of Globicatella sulfidifaciens DSM 15739: 79 reactions and 35 genes.
The model file names no subsystems; reactions are grouped by the subsystem or pathway that their identifiers have in BiGG, VMH, KEGG or MetaCyc, so a group may be only a fragment of its pathway.

1. Adenylate kinase, EC 2.7.4.3
   AMP + ATP <-> 2 ADP  (cytosol)
   Genes: WP_071407922.1

2. ATP amine hydrolysis (spontaneous), EC 3.5.4.18
   ATP + H+ + H2O -> ITP + Ammonium  (cytosol)
   Genes: none (spontaneous)

3. Nucleoside-triphosphatase (ITP), EC 3.6.1.5
   H2O + ITP -> H+ + IDP + Phosphate  (cytosol)
   Genes: WP_078756031.1

4. Nucleoside triphosphate pyrophosphorylase (itp), EC 3.6.1.8
   H2O + ITP -> H+ + IMP + Diphosphate  (cytosol)
   Genes: WP_078755793.1

5. Cytidylate kinase (CMP), EC 2.7.4.25
   ATP + CMP <-> ADP + CDP  (cytosol)
   Genes: WP_078755307.1

6. Nucleoside-diphosphate kinase (ATP:CDP), EC 2.7.4.6
   ATP + CDP <-> ADP + CTP  (cytosol)
   Genes: WP_078755061.1

7. Nucleoside-triphosphatase (CTP), EC 3.6.1.5
   CTP + H2O -> CDP + H+ + Phosphate  (cytosol)
   Genes: WP_078756031.1

8. Pyruvate kinase(4), EC 2.7.1.40
   CDP + H+ + Phosphoenolpyruvate -> CTP + Pyruvate  (cytosol)
   Genes: WP_078754895.1

9. Nucleoside triphosphate pyrophosphorylase (ctp), EC 3.6.1.8
   CTP + H2O -> CMP + H+ + Diphosphate  (cytosol)
   Genes: WP_078754920.1

10. Ribonucleoside triphosphate reductase  CTP, EC 1.17.4.2
   CTP + Reduced thioredoxin -> DCTP + H2O + Oxidized thioredoxin  (cytosol)
   Genes: WP_078756191.1

11. Nucleoside-diphosphate kinase (ATP:dCDP), EC 2.7.4.6
   ATP + DCDP <-> ADP + DCTP  (cytosol)
   Genes: WP_078755061.1

12. Nucleoside triphosphate pyrophosphorylase (dctp), EC 3.6.1.65
   DCTP + H2O -> DCMP + H+ + Diphosphate  (cytosol)
   Genes: WP_078754920.1

13. Cytidylate kinase (dCMP), EC 2.7.4.25
   ATP + DCMP <-> ADP + DCDP  (cytosol)
   Genes: WP_078755307.1

14. 5'-nucleotidase (dCMP), EC 3.1.3.89
   DCMP + H2O -> Deoxycytidine + Phosphate  (cytosol)
   Genes: WP_078756449.1

15. Deoxycytidine deaminase, EC 3.5.4.5
   Deoxycytidine + H+ + H2O -> Deoxyuridine + Ammonium  (cytosol)
   Genes: WP_071409271.1

16. Deoxyuridine kinase (ATP:Deoxyuridine), EC 2.7.1.21
   ATP + Deoxyuridine -> ADP + DUMP + H+  (cytosol)
   Genes: WP_078755681.1

17. 5'-nucleotidase (dUMP), EC 3.1.3.89
   DUMP + H2O -> Deoxyuridine + Phosphate  (cytosol)
   Genes: WP_078755642.1 or WP_078756449.1

18. Deoxyuridine phosphorylase, EC 2.4.2.4
   Deoxyuridine + Phosphate <-> 2-Deoxy-D-ribose 1-phosphate + Uracil  (cytosol)
   Genes: WP_078755326.1 or WP_078755560.1 or WP_078755690.1

19. Purine-nucleoside phosphorylase (Deoxyadenosine), EC 2.4.2.1
   Deoxyadenosine + Phosphate <-> 2-Deoxy-D-ribose 1-phosphate + Adenine  (cytosol)
   Genes: WP_078755326.1 or WP_078755560.1

20. Purine-nucleoside phosphorylase (Deoxyguanosine), EC 2.4.2.4
   Deoxyguanosine + Phosphate <-> 2-Deoxy-D-ribose 1-phosphate + Guanine  (cytosol)
   Genes: WP_078755326.1 or WP_078755560.1

21. Purine-nucleoside phosphorylase (Deoxyinosine), EC 2.4.2.4
   Deoxyinosine + Phosphate <-> 2-Deoxy-D-ribose 1-phosphate + Hypoxanthine  (cytosol)
   Genes: WP_078755326.1 or WP_078755560.1

22. Thymidine phosphorylase, EC 2.4.2.4
   Phosphate + Thymidine <-> 2-Deoxy-D-ribose 1-phosphate + Thymine  (cytosol)
   Genes: WP_078755690.1

23. Hypoxanthine phosphoribosyltransferase (Hypoxanthine), EC 2.4.2.8
   Hypoxanthine + 5-Phospho-alpha-D-ribose 1-diphosphate -> IMP + Diphosphate  (cytosol)
   Genes: WP_078754977.1

24. Purine-nucleoside phosphorylase (Inosine), EC 2.4.2.15
   Inosine + Phosphate <-> Hypoxanthine + Alpha-D-Ribose 1-phosphate  (cytosol)
   Genes: WP_078755326.1 or WP_078755560.1

25. Purine-nucleoside phosphorylase (Adenosine), EC 2.4.2.1
   Adenosine + Phosphate <-> Adenine + Alpha-D-Ribose 1-phosphate  (cytosol)
   Genes: WP_078755326.1 or WP_078755560.1

26. Adenine phosphoribosyltransferase, EC 2.4.2.8
   Adenine + 5-Phospho-alpha-D-ribose 1-diphosphate -> AMP + Diphosphate  (cytosol)
   Genes: WP_002294507.1 or WP_078755294.1

27. Purine-nucleoside phosphorylase (Guanosine), EC 2.4.2.15
   Guanosine + Phosphate <-> Guanine + Alpha-D-Ribose 1-phosphate  (cytosol)
   Genes: WP_078755326.1 or WP_078755560.1

28. Guanine deaminase, EC 3.5.4.3
   Guanine + H+ + H2O -> Ammonium + Xanthine  (cytosol)
   Genes: WP_078755072.1

29. Purine-nucleoside phosphorylase (Xanthosine), EC 2.4.2.1
   Phosphate + Xanthosine <-> Alpha-D-Ribose 1-phosphate + Xanthine  (cytosol)
   Genes: WP_078755326.1 or WP_078755560.1

30. Pyrimidine-nucleoside phosphorylase (uracil), EC 2.4.2.3
   Phosphate + Uridine <-> Alpha-D-Ribose 1-phosphate + Uracil  (cytosol)
   Genes: WP_078755690.1

31. Uracil phosphoribosyltransferase, EC 2.4.2.9
   5-Phospho-alpha-D-ribose 1-diphosphate + Uracil -> Diphosphate + UMP  (cytosol)
   Genes: WP_078755686.1 or WP_078755914.1

32. 5'-nucleotidase (UMP), EC 3.1.3.5
   H2O + UMP -> Phosphate + Uridine  (cytosol)
   Genes: WP_078755642.1 or WP_078756449.1

33. Uridine kinase  ATPUridine, EC 2.7.1.48
   ATP + Uridine -> ADP + H+ + UMP  (cytosol)
   Genes: WP_078755340.1

34. UMP kinase, EC 2.7.4.4
   ATP + UMP <-> ADP + UDP  (cytosol)
   Genes: WP_078755307.1 or WP_078755331.1

35. Uridine kinase (GTP:Uridine), EC 2.7.1.48
   GTP + Uridine -> GDP + H+ + UMP  (cytosol)
   Genes: WP_078755340.1

36. Xanthine phosphoribosyltransferase, EC 2.4.2.8
   5-Phospho-alpha-D-ribose 1-diphosphate + Xanthine -> Diphosphate + Xanthosine 5'-phosphate  (cytosol)
   Genes: WP_066124337.1 or WP_078755544.1

37. 5'-nucleotidase (XMP), EC 3.1.3.5
   H2O + Xanthosine 5'-phosphate -> Phosphate + Xanthosine  (cytosol)
   Genes: WP_078756449.1

38. Guanine phosphoribosyltransferase, EC 2.4.2.8
   Guanine + 5-Phospho-alpha-D-ribose 1-diphosphate -> GMP + Diphosphate  (cytosol)
   Genes: WP_002294507.1 or WP_078754977.1 or WP_078755294.1

39. Guanylate kinase (GMP:ATP), EC 2.7.4.8
   ATP + GMP <-> ADP + GDP  (cytosol)
   Genes: WP_078756085.1

40. 5'-nucleotidase (GMP), EC 3.1.3.5
   GMP + H2O -> Guanosine + Phosphate  (cytosol)
   Genes: WP_078756449.1

41. Thymidylate synthase, EC 2.1.1.45
   DUMP + 5,10-Methylenetetrahydrofolate -> 7,8-Dihydrofolate + DTMP  (cytosol)
   Genes: WP_078755990.1

42. DTMP kinase, EC 2.7.4.9
   ATP + DTMP <-> ADP + DTDP  (cytosol)
   Genes: WP_078755445.1

43. Nucleoside-diphosphate kinase (ATP:dTDP), EC 2.7.4.6
   ATP + DTDP <-> ADP + DTTP  (cytosol)
   Genes: WP_078755061.1

44. 5'-nucleotidase (dTMP), EC 3.1.3.89
   DTMP + H2O -> Phosphate + Thymidine  (cytosol)
   Genes: WP_078755642.1 or WP_078756449.1

45. Thymidine kinase (ATP:thymidine), EC 2.7.1.21
   ATP + Thymidine -> ADP + DTMP + H+  (cytosol)
   Genes: WP_078755681.1

46. Uridylate kinase (dUMP), EC 2.7.4.9
   ATP + DUMP <-> ADP + DUDP  (cytosol)
   Genes: WP_078755307.1 or WP_078755331.1 or WP_078755445.1

47. Nucleoside-diphosphate kinase (ATP:dUDP), EC 2.7.4.6
   ATP + DUDP <-> ADP + DUTP  (cytosol)
   Genes: WP_078755061.1

48. DUTP diphosphatase, EC 3.6.1.23
   DUTP + H2O -> DUMP + H+ + Diphosphate  (cytosol)
   Genes: WP_078755125.1

49. Ribonucleoside-diphosphate reductase (CDP), EC 1.17.4.1
   CDP + Reduced thioredoxin -> DCDP + H2O + Oxidized thioredoxin  (cytosol)
   Genes: WP_078756150.1 and WP_078756151.1

50. Deoxyadenylate kinase, EC 2.7.4.3
   ATP + DAMP <-> ADP + DADP  (cytosol)
   Genes: WP_071407922.1 or WP_078755312.1

51. Nucleoside-diphosphate kinase (ATP:dADP), EC 2.7.4.6
   ATP + DADP <-> ADP + DATP  (cytosol)
   Genes: WP_078755061.1

52. DATP amine hydrolysis (spontaneous)
   DATP + H+ + H2O -> DITP + Ammonium  (cytosol)
   Genes: none (spontaneous)

53. Nucleoside triphosphate pyrophosphorylase (ditp), EC 3.6.1.66
   DITP + H2O -> DIMP + H+ + Diphosphate  (cytosol)
   Genes: WP_078755793.1

54. 5'-nucleotidase (dIMP)
   DIMP + H2O -> Deoxyinosine + Phosphate  (cytosol)

55. GTP amine hydrolysis (spontaneous)
   GTP + H+ + H2O -> Ammonium + XTP  (cytosol)
   Genes: none (spontaneous)

56. Nucleoside triphosphate pyrophosphorylase (xtp), EC 3.6.1.66
   H2O + XTP -> H+ + Diphosphate + Xanthosine 5'-phosphate  (cytosol)
   Genes: WP_078755793.1

57. Insosine kinase, EC 2.7.1.73
   ATP + Inosine -> ADP + H+ + IMP  (cytosol)

58. Nucleoside-diphosphate kinase (ATP:GDP), EC 2.7.4.6
   ATP + GDP <-> ADP + GTP  (cytosol)
   Genes: WP_078755061.1

59. Nucleoside-diphosphate kinase (ATP:UDP), EC 2.7.4.6
   ATP + UDP <-> ADP + UTP  (cytosol)
   Genes: WP_078755061.1

60. Ribonucleoside triphosphate reductase  UTP, EC 1.17.4.2
   Reduced thioredoxin + UTP -> DUTP + H2O + Oxidized thioredoxin  (cytosol)
   Genes: WP_078756191.1

61. Nicotinate-nucleotide adenylyltransferase, EC 2.7.7.18
   ATP + H+ + Nicotinate D-ribonucleotide <-> Deamino-NAD+ + Diphosphate  (cytosol)
   Genes: WP_078754946.1

62. 5'-nucleotidase (CMP), EC 3.1.3.91
   CMP + H2O -> Cytidine + Phosphate  (cytosol)
   Genes: WP_078756449.1

63. Cytidine deaminase, EC 3.5.4.5
   Cytidine + H+ + H2O -> Ammonium + Uridine  (cytosol)
   Genes: WP_071409271.1

64. ATP:cytidine 5'-phosphotransferase, EC 2.7.1.48
   ATP + Cytidine -> ADP + CMP + H+  (cytosol)
   Genes: WP_078755340.1

65. Cytidine kinase (GTP), EC 2.7.1.48
   Cytidine + GTP -> CMP + GDP + H+  (cytosol)
   Genes: WP_078755340.1

66. 5'-nucleotidase (dAMP), EC 3.1.3.89
   DAMP + H2O -> Deoxyadenosine + Phosphate  (cytosol)
   Genes: WP_078756449.1

67. 5'-nucleotidase (AMP), EC 3.1.3.5
   AMP + H2O -> Adenosine + Phosphate  (cytosol)
   Genes: WP_078756449.1

68. Adenosine kinase, EC 2.7.1.74
   Adenosine + ATP -> ADP + AMP + H+  (cytosol)
   Genes: WP_078755000.1

69. Nucleoside-triphosphatase (GTP), EC 3.6.5.6
   GTP + H2O -> GDP + H+ + Phosphate  (cytosol)
   Genes: WP_078756031.1

70. Nucleoside triphosphate pyrophosphorylase (gtp), EC 3.6.1.8
   GTP + H2O -> GMP + H+ + Diphosphate  (cytosol)
   Genes: WP_078755104.1

71. Pyruvate kinase(2), EC 2.7.1.40
   H+ + Phosphoenolpyruvate + UDP -> Pyruvate + UTP  (cytosol)
   Genes: WP_078754895.1

72. Pyruvate kinase(3), EC 2.7.1.40
   GDP + H+ + Phosphoenolpyruvate -> GTP + Pyruvate  (cytosol)
   Genes: WP_078754895.1

73. Ribonucleoside-diphosphate reductase (GDP), EC 1.17.4.1
   GDP + Reduced thioredoxin -> DGDP + H2O + Oxidized thioredoxin  (cytosol)
   Genes: WP_078756150.1 and WP_078756151.1

74. Deoxyguanylate kinase (dGMP:ATP), EC 2.7.4.8
   ATP + DGMP <-> ADP + DGDP  (cytosol)
   Genes: WP_078756085.1

75. Nucleoside-diphosphate kinase (ATP:dGDP), EC 2.7.4.6
   ATP + DGDP <-> ADP + DGTP  (cytosol)
   Genes: WP_078755061.1

76. Nucleoside triphosphate pyrophosphorylase (dgtp), EC 3.6.1.19
   DGTP + H2O -> DGMP + H+ + Diphosphate  (cytosol)
   Genes: WP_078755104.1

77. 5'-nucleotidase (dGMP), EC 3.1.3.89
   DGMP + H2O -> Deoxyguanosine + Phosphate  (cytosol)
   Genes: WP_078756449.1

78. Ribonucleoside triphosphate reductase  ATP, EC 1.17.4.2
   ATP + Reduced thioredoxin -> DATP + H2O + Oxidized thioredoxin  (cytosol)
   Genes: WP_078756191.1

79. Ribonucleoside triphosphate reductase  GTP, EC 1.17.4.2
   GTP + Reduced thioredoxin -> DGTP + H2O + Oxidized thioredoxin  (cytosol)
   Genes: WP_078756191.1

Subsystem: Nucleotide Salvage Pathway